Type VI secretion system in Zymobacter palmae IAM14233

Genome GCF_003610015.1 (Gammaproteobacteria); 17 of 25 orthologous groups present.

- TssA, Type VI secretion system cap component TssA/VasJ/EvfE, contains ImpA_N domain (COG3515): ZBT109_RS10755 (WP_027705851.1, 369 aa)
- TssB, Type VI secretion system sheath component TssB/VipA/Hcp2 (COG3516): ZBT109_RS10820 (WP_027705840.1, 177 aa)
- TssC, Type VI secretion system sheath component TssC/VipB (COG3517): ZBT109_RS10815 (WP_027705841.1, 500 aa)
- TssD, Type VI secretion system tube protein TssD/Hcp (COG3157): ZBT109_RS04865 (WP_027706111.1, 165 aa), ZBT109_RS06225 (WP_027705656.1, 164 aa), ZBT109_RS10760 (WP_027705850.1, 177 aa), ZBT109_RS13450 (WP_027705633.1, 162 aa)
- TssE, Type VI secretion system baseplate component TssE (COG3518): ZBT109_RS10810 (WP_027705842.1, 158 aa)
- TssF, Type VI secretion system baseplate component TssF/VasA (COG3519): ZBT109_RS10805 (WP_232012841.1, 613 aa)
- TssG, Type VI secretion system baseplate component TssG (COG3520): ZBT109_RS10800 (WP_027705844.1, 357 aa)
- TssI, Type VI secretion system spike component VgrG/TssI (COG3501): ZBT109_RS07810 (WP_027705483.1, 860 aa), ZBT109_RS09550 (WP_197714393.1, 686 aa), ZBT109_RS11415 (WP_084261974.1, 930 aa)
- TssJ, Type VI secretion system outer membrane lipoprotein TssJ/VasD/EvfM/SciN (COG3521): ZBT109_RS10790 (WP_051524105.1, 192 aa)
- TssK, Type VI secretion system baseplate component TssK/ImpJ/VasE (COG3522): ZBT109_RS10785 (WP_027705847.1, 448 aa)
- TssL, Type VI secretion system membrane component TssL/VasF/DotU (COG3455): ZBT109_RS10780 (WP_027705848.1, 235 aa)
- TssM, Type VI secretion system membrane component TssM/ImcF/VasK (COG3523): ZBT109_RS10765 (WP_197714339.1, 827 aa), ZBT109_RS10775 (WP_051524106.1, 1382 aa)
- PAAR, Type VI secretion system tip component, contains N-terminal Pro-Ala-Ala-Arg (PAAR) domain (COG4104): ZBT109_RS06310 (WP_232012884.1, 173 aa), ZBT109_RS07250 (WP_267878431.1, 173 aa), ZBT109_RS07830 (WP_051523920.1, 179 aa), ZBT109_RS10745 (WP_027705853.1, 85 aa)
- TagF, Type VI secretion system regulator TagF/ImpM/SciT (COG3913): ZBT109_RS10770 (WP_051524109.1, 306 aa)
- Tai4, Type VI secretion system amidase immunity protein Tai4 (COG6045): ZBT109_RS12795 (WP_027705044.1, 144 aa)
- TsiV, Type VI secretion system immunity protein TsiV (COG6046): ZBT109_RS07240 (WP_027705821.1, 364 aa)
- Tae4, Type VI secretion system amidase effector protein Tae4 (COG6044): ZBT109_RS12800 (WP_027705045.1, 166 aa)
Not found in this genome: TssN (COG6047), TssO (COG6048), Fha1 (COG3456), TagJ (COG4455), TagO (COG6040), Tsi6 (COG6042), Tsi6 (COG6043), VasL (COG6041)
